One subsystem of EMBL GEMs Colwellia agarivorans QM50, a genome-scale metabolic model of Colwellia agarivorans QM50: 3 reactions and 4 genes.
The model file names no subsystems; reactions are grouped by the subsystem or pathway that their identifiers have in BiGG, VMH, KEGG or MetaCyc, so a group may be only a fragment of its pathway.

1. 2-oxoisovalerate dehydrogenase (acylating; 4-methyl-2-oxopentaoate), EC 1.2.1.25
   4-Methyl-2-oxopentanoate + CoA + NAD+ => CO2 + NADH + Isovaleryl-CoA  (cytosol)
   Genes: WP_077338176.1 and WP_077338177.1 and WP_077338362.1 and WP_077338363.1

2. 2-oxoisovalerate dehydrogenase (acylating; 3-methyl-2-oxobutanoate), EC 1.2.1.25
   3-Methyl-2-oxobutanoate + CoA + NAD+ => CO2 + NADH + Isobutyryl-CoA  (cytosol)
   Genes: WP_077338176.1 and WP_077338177.1 and WP_077338362.1 and WP_077338363.1

3. 2-oxoisovalerate dehydrogenase (acylating; 3-methyl-2-oxopentanoate), EC 1.2.1.25
   (S)-3-Methyl-2-oxopentanoate + CoA + NAD+ => CO2 + NADH + 2-Methylbutanoyl-CoA  (cytosol)
   Genes: WP_077338176.1 and WP_077338177.1 and WP_077338362.1 and WP_077338363.1

Subsystem: Valine, leucine and isoleucine degradation